1,4-dihydroxy-2-naphthoate biosynthesis in Saccharothrix violaceirubra

Class: Quinol/quinone metabolism. Proteins placed by automatic annotation (unreviewed entries).

Sub-pathway: 1,4-dihydroxy-2-naphthoate from chorismate
Step 2 of 7: 2-succinyl-5-enolpyruvyl-6-hydroxy-3-cyclohexene-1-carboxylic-acid synthase (EC 2.2.1.9). Genes: menD (F4559_000157, A0A7W7SXP9)
  isochorismate + 2-oxoglutarate + H(+) = 5-enolpyruvoyl-6-hydroxy-2-succinyl-cyclohex-3-ene-1-carboxylate + CO2 [RHEA:25593]
Step 4 of 7: o-succinylbenzoate synthase (EC 4.2.1.113). Genes: menC (F4559_006128, A0A7W7T8Z8)
  (1R,6R)-6-hydroxy-2-succinyl-cyclohexa-2,4-diene-1-carboxylate = 2-succinylbenzoate + H2O [RHEA:10196]
Step 6 of 7: 1,4-dihydroxy-2-naphthoyl-CoA synthase (EC 4.1.3.36). Genes: menB (F4559_000156, A0A7W7SXI1)
  2-succinylbenzoyl-CoA + H(+) = 1,4-dihydroxy-2-naphthoyl-CoA + H2O [RHEA:26562]
